Organism: Candidatus Methanomassiliicoccus intestinalis Issoire-Mx1, genome GCF_000404225.1 (Thermoplasmatota); 2 of 12 orthologous groups of one pathway present.

- MoaD, Molybdopterin synthase sulfur carrier subunit MoaD (COG1977; EC 2.8.1.12): H729_RS02020 (WP_020448333.1, 93 aa)
  2 [molybdopterin-synthase sulfur-carrier protein]-C-terminal-Gly-aminoethanethioate + cyclic pyranopterin phosphate + H2O = molybdopterin + 2 [molybdopterin-synthase sulfur-carrier protein]-C-terminal Gly-Gly + 2 H(+)
- ThiF, Molybdopterin biosynthesis adenylyltransferase (COG0476; EC 2.7.7.80): H729_RS06605 (WP_048134014.1, 239 aa)
  [molybdopterin-synthase sulfur-carrier protein]-C-terminal Gly-Gly + ATP + H(+) = [molybdopterin-synthase sulfur-carrier protein]-C-terminal Gly-Gly-AMP + diphosphate
Not found in this genome: ModA (COG0725), ModB (COG4149), ModC (COG4148), MoaA (COG2896), MoaC (COG0315), MoaE (COG0314), MobA (COG0746), MobB (COG1763), MoeA (COG0303), MoaB (COG0521)

Pathway or system: Molybdopterin biosynthesis.
